L-homocysteine biosynthesis in Amanita thiersii Skay4041

Class: Amino-acid biosynthesis. Proteins placed by automatic annotation (unreviewed entries).

Sub-pathway: L-homocysteine from S-adenosyl-L-homocysteine
Step 1 of 1: adenosylhomocysteinase (EC 3.13.2.1). Genes: AMATHDRAFT_75582 (A0A2A9NS57)
  S-adenosyl-L-homocysteine + H2O = L-homocysteine + adenosine [RHEA:21708]
